Riboflavin biosynthesis in Coccomyxa subellipsoidea C-169

Class: Cofactor biosynthesis. Proteins placed by automatic annotation (unreviewed entries).

Sub-pathway: 2-hydroxy-3-oxobutyl phosphate from D-ribulose 5-phosphate
Step 1 of 1: 3,4-dihydroxy-2-butanone-4-phosphate synthase (EC 4.1.99.12). Genes: COCSUDRAFT_21982 (I0Z8H3)
  D-ribulose 5-phosphate = (2S)-2-hydroxy-3-oxobutyl phosphate + formate + H(+) [RHEA:18457]

Sub-pathway: riboflavin from 2-hydroxy-3-oxobutyl phosphate and 5-amino-6-(D-ribitylamino)uracil
Step 1 of 2: 6,7-dimethyl-8-ribityllumazine synthase (EC 2.5.1.78). Genes: COCSUDRAFT_62321 (I0Z2P2)
  (2S)-2-hydroxy-3-oxobutyl phosphate + 5-amino-6-(D-ribitylamino)uracil = 6,7-dimethyl-8-(1-D-ribityl)lumazine + phosphate + 2 H2O + H(+) [RHEA:26152]

Not placed at a step:
Other members. Genes: COCSUDRAFT_11696 (I0Z9D0), COCSUDRAFT_11631 (I0ZA64)
